L-isoleucine biosynthesis in Chryseobacterium aquaticum

Class: Amino-acid biosynthesis. Proteins placed by automatic annotation (unreviewed entries).

Sub-pathway: L-isoleucine from 2-oxobutanoate
Step 4 of 4: branched-chain-amino-acid transaminase (EC 2.6.1.42). Genes: AR438_08160 (A0A0Q3SK01)
  L-isoleucine + 2-oxoglutarate = (S)-3-methyl-2-oxopentanoate + L-glutamate [RHEA:24801]
  L-leucine + 2-oxoglutarate = 4-methyl-2-oxopentanoate + L-glutamate [RHEA:18321]
  L-valine + 2-oxoglutarate = 3-methyl-2-oxobutanoate + L-glutamate [RHEA:24813]
